UMP biosynthesis via salvage pathway in Pseudomonas syringae pv. pisi str. 1704B

Class: Pyrimidine metabolism. Proteins placed by automatic annotation (unreviewed entries).

Sub-pathway: UMP from uracil
Step 1 of 1: uracil phosphoribosyltransferase (EC 2.4.2.9). Genes: upp (PSYPI_22177, F3GCX3)
  UMP + diphosphate = 5-phospho-alpha-D-ribose 1-diphosphate + uracil [RHEA:13017]
